Protein ubiquitination in Chroicocephalus maculipennis

Class: Protein modification. Proteins placed by automatic annotation (unreviewed entries).

Member: small monomeric GTPase (EC 3.6.5.2). Genes: Rab40b (CHRMAC_R12526, A0A7K5NGP2), Rab40c (CHRMAC_R13952, A0A7K5NMB6)
  GTP + H2O = GDP + phosphate + H(+) [RHEA:19669]
Member: non-specific serine/threonine protein kinase (EC 2.7.11.1). Genes: Dcaf1 (CHRMAC_R13794, A0A7K5NDN9)
  L-threonyl-[protein] + ATP = O-phospho-L-threonyl-[protein] + ADP + H(+) [RHEA:46608]
  L-seryl-[protein] + ATP = O-phospho-L-seryl-[protein] + ADP + H(+) [RHEA:17989]
Other members. Genes: Fbxo32 (CHRMAC_R00358, A0A7K5MXR9), Klhl25 (CHRMAC_R13367, A0A7K5MYG7), Fbxo5 (CHRMAC_R03474, A0A7K5MYQ3), Asb18 (CHRMAC_R03295, A0A7K5MZ06), Wsb1 (CHRMAC_R02933, A0A7K5MZA1), Socs4 (CHRMAC_R11922, A0A7K5MZB2), Socs5 (CHRMAC_R13340, A0A7K5MZN3), Znrf3 (CHRMAC_R07421, A0A7K5MZV9), Ube4b (CHRMAC_R04437, A0A7K5N0L9), Mkrn1_0 (CHRMAC_R10792, A0A7K5N0T3), Tiparp (CHRMAC_R04694, A0A7K5N161), Uhrf1 (CHRMAC_R01564, A0A7K5N1T3), Asb2 (CHRMAC_R03277, A0A7K5N355), Wwp2 (CHRMAC_R13087, A0A7K5N3V7), Rnf146 (CHRMAC_R12474, A0A7K5N4C0), Asb5 (CHRMAC_R09044, A0A7K5N4G7), Dcaf13 (CHRMAC_R06388, A0A7K5N500), Siah2 (CHRMAC_R06103, A0A7K5N519), Klhl17 (CHRMAC_R01915, A0A7K5N5A0), Spsb1 (CHRMAC_R01747, A0A7K5N5M2), Nedd4l (CHRMAC_R06116, A0A7K5N5R4), Kctd21 (CHRMAC_R01939, A0A7K5N5V2), Spsb4 (CHRMAC_R03880, A0A7K5N616), Klhl21 (CHRMAC_R11789, A0A7K5N6A6), Traf6 (CHRMAC_R04921, A0A7K5N6P3), Ltn1_1 (CHRMAC_R00628, A0A7K5N6R6), Ltn1_0 (CHRMAC_R00627, A0A7K5N6X8), Rnf182_0 (CHRMAC_R00802, A0A7K5N6Y4), Rnf182_1 (CHRMAC_R08066, A0A7K5N7W6), Asb7 (CHRMAC_R04638, A0A7K5N868), Sh3rf3 (CHRMAC_R04611, A0A7K5N8C4), Herc2 (CHRMAC_R04822, A0A7K5N8V0), Asb4 (CHRMAC_R13946, A0A7K5NAP1), Klhl36 (CHRMAC_R05281, A0A7K5NAY6), Cul3 (CHRMAC_R00804, A0A7K5NB36), Mib2 (CHRMAC_R13663, A0A7K5NBF1), Uba6 (CHRMAC_R11719, A0A7K5NCD2), Asb9 (CHRMAC_R06306, A0A7K5NCR3), Asb11 (CHRMAC_R06312, A0A7K5NCW5), Rnf43 (CHRMAC_R07454, A0A7K5ND93), Dtx3l_0 (CHRMAC_R04536, A0A7K5NE43), Rnf185 (CHRMAC_R11682, A0A7K5NE71), Klhl22 (CHRMAC_R03230, A0A7K5NE98), Rnf152 (CHRMAC_R07015, A0A7K5NEE6), Cblb (CHRMAC_R08652, A0A7K5NEP7), Anapc16 (CHRMAC_R02068, A0A7K5NEU3), Dtx2 (CHRMAC_R09343, A0A7K5NEZ5), Klhl15 (CHRMAC_R09808, A0A7K5NFJ4), Asb1 (CHRMAC_R06660, A0A7K5NFR3), Rad18 (CHRMAC_R06676, A0A7K5NFU7), Tulp4 (CHRMAC_R03935, A0A7K5NGH6), Rnf20 (CHRMAC_R14122, A0A7K5NGM7), Klhl3 (CHRMAC_R02523, A0A7K5NHI9), Fbxo45 (CHRMAC_R13070, A0A7K5NHP5), Rnf114 (CHRMAC_R01004, A0A7K5NHV4), Spop (CHRMAC_R13466, A0A7K5NIV8), Fbxo31 (CHRMAC_R07624, A0A7K5NJC2), Mylip (CHRMAC_R01227, A0A7K5NJE9), Rnf2 (CHRMAC_R08272, A0A7K5NJH4), Asb6 (CHRMAC_R10851, A0A7K5NKI4), Cish (CHRMAC_R07006, A0A7K5NKJ3), Ubac1 (CHRMAC_R12360, A0A7K5NKV7), Hecw1 (CHRMAC_R06731, A0A7K5NKZ2), Asb13 (CHRMAC_R00368, A0A7K5NL83), Anapc2 (CHRMAC_R12197, A0A7K5NLR9), Asb15 (CHRMAC_R06146, A0A7K5NLW2), Asb14 (CHRMAC_R09430, A0A7K5NLX4), Rnf138 (CHRMAC_R05571, A0A7K5NMR1), Asb10 (CHRMAC_R11879, A0A7K5NMT5), Asb12 (CHRMAC_R05292, A0A7K5NNI0), Dtx3l_1 (CHRMAC_R07471, A0A7K5NNI6), Smurf1 (CHRMAC_R00553, A0A7K5NNT7), Cul4a (CHRMAC_R00849, A0A7K5NNU0), Ube4a (CHRMAC_R13253, A0A7K5NP25), Sh3rf1 (CHRMAC_R12661, A0A7K5NPJ2), Nedd4 (CHRMAC_R02376, A0A7K5NQI0), Neurl2 (CHRMAC_R03360, A0A7K5NR25), March4 (CHRMAC_R08536, A0A7K5NRD9), Siah3 (CHRMAC_R15236, A0A7K5NRF0), Socs3 (CHRMAC_R04586, A0A7K5NRU6), Hectd1 (CHRMAC_R06838, A0A7K5NRV3), Asb3 (CHRMAC_R03906, A0A7K5NS84), Socs6 (CHRMAC_R01368, A0A7K5NS94), Socs1_1 (CHRMAC_R05481, A0A7K5NSC1), Socs7 (CHRMAC_R12867, A0A7K5NSD2), Cbll1 (CHRMAC_R14117, A0A7K5NSQ8), Rnf166 (CHRMAC_R03381, A0A7K5NTS6), Dtx4 (CHRMAC_R01917, A0A7K5NVV0), Cul5 (CHRMAC_R09867, A0A7K5NW30), Cbl (CHRMAC_R02473, A0A7K5NWW9), Spsb3 (CHRMAC_R07781, A0A7K5NWX3), Cul1 (CHRMAC_R02755, A0A7K5NX29), Siah1 (CHRMAC_R10109, A0A7K5NXL9), Fbxo25 (CHRMAC_R12979, A0A7K5NXP1), Trip12 (CHRMAC_R07189, A0A7K5NXT7), Mib1 (CHRMAC_R10114, A0A7K5NY33), Ddb1 (CHRMAC_R13971, A0A7K5NZE3), Rnf182_2 (CHRMAC_R02513, A0A7K5P098), Dtx1 (CHRMAC_R07168, A0A7K5P0A4), Prpf19 (CHRMAC_R10097, A0A7K5P1F5), Rbck1 (CHRMAC_R12982, A0A7K5P1J1), Wsb2 (CHRMAC_R06840, A0A7K5P2B1), Asb16 (CHRMAC_R02674, A0A7K5P2Q8), Rnf2a (CHRMAC_R14312, A0A7K5P426)
